One subsystem of 16bestgem Heterosigma akashiwo, a genome-scale metabolic model of Heterosigma akashiwo: 4 reactions and 18 genes.

- NAD+ + H2O → AMP + β-nicotinamide D-ribonucleotide + 2 H+ in the cytosol. NAD+ phosphohydrolase, encoded by H_akashiwo_Contig1019_5_1.
- β-nicotinamide D-ribonucleotide + H2O → 1-(β-D ribofuranosyl)nicotinamide + phosphate in the cytosol. Nicotinamide ribonucleotide phosphohydrolase, encoded by (H_akashiwo_Contig98_28_1) or (H_akashiwo_Contig1385_6_1) or (H_akashiwo_Contig801_1_1) or (H_akashiwo_Contig1120_6_1) or (H_akashiwo_Contig1103_7_1) or (H_akashiwo_Contig403_12_1) or (H_akashiwo_Contig1297_8_1 and H_akashiwo_Contig1372_4_2) or (H_akashiwo_Contig295_1_1 and H_akashiwo_Contig541_12_1 and H_akashiwo_Contig36_52_1).
- β-nicotinate D-ribonucleotide + ATP + H+ → nicotinate adenine dinucleotide + diphosphate in the cytosol. ATP:nicotinamide-nucleotide adenylyltransferase, encoded by (H_akashiwo_Contig51_35_1) or (H_akashiwo_Contig2673_2_1) or (H_akashiwo_Contig1810_3_1 and H_akashiwo_Contig654_1_1).
- ATP + nicotinate adenine dinucleotide + L-glutamine + H2O → H+ + L-glutamate + AMP + diphosphate + NAD+ in the cytosol. Deamido-NAD+:L-glutamine amido-ligase (AMP-forming), encoded by (H_akashiwo_Contig448_7_2) or (H_akashiwo_Contig812_10_1).

Genes: H_akashiwo_Contig448_7_2, H_akashiwo_Contig812_10_1, H_akashiwo_Contig1019_5_1, H_akashiwo_Contig51_35_1, H_akashiwo_Contig2673_2_1, H_akashiwo_Contig1810_3_1, H_akashiwo_Contig654_1_1, H_akashiwo_Contig98_28_1, H_akashiwo_Contig1385_6_1, H_akashiwo_Contig801_1_1, H_akashiwo_Contig1120_6_1, H_akashiwo_Contig1103_7_1, H_akashiwo_Contig403_12_1, H_akashiwo_Contig1297_8_1, H_akashiwo_Contig1372_4_2, H_akashiwo_Contig295_1_1, H_akashiwo_Contig541_12_1, H_akashiwo_Contig36_52_1

Subsystem: pyridine nucleotide cycling (plants)